7,8-dihydroneopterin triphosphate biosynthesis in Hazenella coriacea

Class: Cofactor biosynthesis. Proteins placed by automatic annotation (unreviewed entries).

Sub-pathway: 7,8-dihydroneopterin triphosphate from GTP
Step 1 of 1: GTP cyclohydrolase I (EC 3.5.4.16). Genes: folE (EDD58_10750, A0A4R3L1H0)
  GTP + H2O = 7,8-dihydroneopterin 3'-triphosphate + formate + H(+) [RHEA:17473]
